Glutathione metabolism in Lophotis ruficrista

Class: Sulfur metabolism. Proteins placed by automatic annotation (unreviewed entries).

Member: gamma-glutamyltransferase (EC 2.3.2.2); glutathione gamma-glutamate hydrolase (EC 3.4.19.13). Genes: Ggt1 (LOPRUF_R08868, A0A7K8JQ99)
  an N-terminal (5-L-glutamyl)-[peptide] + an alpha-amino acid = 5-L-glutamyl amino acid + an N-terminal L-alpha-aminoacyl-[peptide] [RHEA:23904]
  an S-substituted glutathione + H2O = an S-substituted L-cysteinylglycine + L-glutamate [RHEA:59468]
  glutathione + H2O = L-cysteinylglycine + L-glutamate [RHEA:28807]
Member: glutathione gamma-glutamate hydrolase (EC 3.4.19.13); gamma-glutamyltransferase (EC 2.3.2.2); leukotriene-C4 hydrolase (EC 3.4.19.14). Genes: Ggt5 (LOPRUF_R08926, A0A7K8JRZ7)
  glutathione + H2O = L-cysteinylglycine + L-glutamate [RHEA:28807]
  an S-substituted glutathione + H2O = an S-substituted L-cysteinylglycine + L-glutamate [RHEA:59468]
  an N-terminal (5-L-glutamyl)-[peptide] + an alpha-amino acid = 5-L-glutamyl amino acid + an N-terminal L-alpha-aminoacyl-[peptide] [RHEA:23904]
  leukotriene C4 + H2O = leukotriene D4 + L-glutamate [RHEA:31563]
  S-[(2E,6E,10E)-geranylgeranyl]-L-glutathione + H2O = S-[(2E,6E,10E)-geranylgeranyl]-L-cysteinylglycine + L-glutamate [RHEA:65120]
